# Riboflavin metabolism - Alicyclobacillus curvatus
KEGG pathway acur00740
Organism: Alicyclobacillus curvatus (Prokaryotes > Bacteria > Bacilli > Alicyclobacillus)
Derived from the reference map by orthology, which does not show that the pathway is active here.
Class: Metabolism > Metabolism of cofactors and vitamins

## Riboflavin biosynthesis, plants and bacteria, GTP => riboflavin/FMN/FAD (module M00125, complete in this genome)
1) GTP => 2,5-Diamino-6-(5-phospho-D-ribosylamino)pyrimidin-4(3H)-one. GTP + 4 H2O <=> Formate + 2,5-Diamino-6-(5-phospho-D-ribosylamino)pyrimidin-4(3H)-one + 2 Orthophosphate (R00425, EC 3.5.4.25). Catalysed by 3,4-dihydroxy 2-butanone 4-phosphate synthase / GTP cyclohydrolase II: JZ785_24725.
2) 2,5-Diamino-6-(5-phospho-D-ribosylamino)pyrimidin-4(3H)-one => 5-Amino-6-(5'-phosphoribosylamino)uracil. 2,5-Diamino-6-(5-phospho-D-ribosylamino)pyrimidin-4(3H)-one + H2O <=> 5-Amino-6-(5'-phosphoribosylamino)uracil + Ammonia (R03459, EC 3.5.4.26). Catalysed by diaminohydroxyphosphoribosylaminopyrimidine deaminase / 5-amino-6-(5-phosphoribosylamino)uracil reductase: ribD (JZ785_24715).
3) 5-Amino-6-(5'-phosphoribosylamino)uracil => 5-Amino-6-(5'-phospho-D-ribitylamino)uracil. 5-Amino-6-(5'-phospho-D-ribitylamino)uracil + NADP+ <=> 5-Amino-6-(5'-phosphoribosylamino)uracil + NADPH + H+ (R03458, EC 1.1.1.193). Catalysed by diaminohydroxyphosphoribosylaminopyrimidine deaminase / 5-amino-6-(5-phosphoribosylamino)uracil reductase: ribD.
4) 5-Amino-6-(5'-phospho-D-ribitylamino)uracil => 5-Amino-6-(1-D-ribitylamino)uracil. Reaction R07280. No gene is listed for this step.
5) New starting compound: D-Ribulose 5-phosphate => L-3,4-Dihydroxybutan-2-one 4-phosphate. D-Ribulose 5-phosphate <=> L-3,4-Dihydroxybutan-2-one 4-phosphate + Formate (R07281, EC 4.1.99.12). Catalysed by 3,4-dihydroxy 2-butanone 4-phosphate synthase / GTP cyclohydrolase II: JZ785_24725.
6) 5-Amino-6-(1-D-ribitylamino)uracil + L-3,4-Dihydroxybutan-2-one 4-phosphate => 6,7-Dimethyl-8-(D-ribityl)lumazine. 5-Amino-6-(1-D-ribitylamino)uracil + L-3,4-Dihydroxybutan-2-one 4-phosphate <=> 6,7-Dimethyl-8-(D-ribityl)lumazine + 2 H2O + Orthophosphate (R04457, EC 2.5.1.78). Catalysed by 6,7-dimethyl-8-ribityllumazine synthase: JZ785_24735.
7) 6,7-Dimethyl-8-(D-ribityl)lumazine => Riboflavin. 2 6,7-Dimethyl-8-(D-ribityl)lumazine <=> Riboflavin + 5-Amino-6-(1-D-ribitylamino)uracil (R00066, EC 2.5.1.9). Catalysed by riboflavin synthase: JZ785_24720.
8) Riboflavin => FMN. ATP + Riboflavin <=> ADP + FMN (R00549, EC 2.7.1.26). Catalysed by riboflavin kinase / FMN adenylyltransferase: JZ785_07965.
9) FMN => FAD. ATP + FMN <=> Diphosphate + FAD (R00161, EC 2.7.7.2). Catalysed by riboflavin kinase / FMN adenylyltransferase: JZ785_07965.

## Further reactions
  FMN => Reduced FMN. Reduced FMN + NAD+ <=> FMN + NADH + H+ (R05705, EC 1.5.1.36). Catalysed by flavin-dependent trigonelline monooxygenase, reductase component: JZ785_10300.
  Dimethylallyl phosphate + Reduced FMN => Prenylated FMNH2. Dimethylallyl phosphate + Reduced FMN <=> Prenylated FMNH2 + Orthophosphate (R11225, EC 2.5.1.129). Catalysed by flavin prenyltransferase: JZ785_21605.
  FAD => FADH2. FADH2 + NAD+ <=> FAD + NADH + H+ (R09748, EC 1.5.1.36). Catalysed by flavin-dependent trigonelline monooxygenase, reductase component: JZ785_10300.
  Dimethylallyl diphosphate => Dimethylallyl phosphate. Dimethylallyl diphosphate + H2O <=> Dimethylallyl phosphate + Orthophosphate (R12896, EC 3.6.1.-). Catalysed by ADP-ribose diphosphatase: JZ785_05840.
  Prenol => Dimethylallyl phosphate. Prenol + ATP <=> Dimethylallyl phosphate + ADP (R12897, EC 2.7.1.-). Catalysed by hydroxyethylthiazole kinase: thiM (JZ785_26040).

## Modules complete in this genome
  Riboflavin biosynthesis, plants and bacteria, GTP => riboflavin/FMN/FAD (M00125)
